L-threonine biosynthesis in Ulvibacter litoralis

Class: Amino-acid biosynthesis. Proteins placed by automatic annotation (unreviewed entries).

Sub-pathway: L-threonine from L-aspartate
Step 1 of 5: aspartate kinase (EC 2.7.2.4). Genes: SAMN05421855_1011030 (A0A1G7DK02)
  L-aspartate + ATP = 4-phospho-L-aspartate + ADP [RHEA:23776]
Step 1 of 5: aspartate kinase (EC 2.7.2.4); homoserine dehydrogenase (EC 1.1.1.3). Genes: SAMN05421855_102739 (A0A1G7FSA3)
  L-aspartate + ATP = 4-phospho-L-aspartate + ADP [RHEA:23776]
  L-homoserine + NAD(+) = L-aspartate 4-semialdehyde + NADH + H(+) [RHEA:15757]
  L-homoserine + NADP(+) = L-aspartate 4-semialdehyde + NADPH + H(+) [RHEA:15761]
Step 2 of 5: aspartate-semialdehyde dehydrogenase (EC 1.2.1.11). Genes: asd (SAMN05421855_101898, A0A1G7DCI1)
  L-aspartate 4-semialdehyde + phosphate + NADP(+) = 4-phospho-L-aspartate + NADPH + H(+) [RHEA:24284]
Step 3 of 5: homoserine dehydrogenase (EC 1.1.1.3). Genes: SAMN05421855_101205 (A0A1G7C681)
  L-homoserine + NAD(+) = L-aspartate 4-semialdehyde + NADH + H(+) [RHEA:15757]
  L-homoserine + NADP(+) = L-aspartate 4-semialdehyde + NADPH + H(+) [RHEA:15761]
Step 4 of 5: homoserine kinase (EC 2.7.1.39). Genes: thrB (SAMN05421855_102740, A0A1G7FRZ8)
  L-homoserine + ATP = O-phospho-L-homoserine + ADP + H(+) [RHEA:13985]
Step 5 of 5: threonine synthase (EC 4.2.3.1). Genes: SAMN05421855_102741 (A0A1G7FRZ6)
  O-phospho-L-homoserine + H2O = L-threonine + phosphate [RHEA:10840]
